# Glyoxylate and dicarboxylate metabolism - Stenotrophomonas acidaminiphila
KEGG pathway sacz00630
Organism: Stenotrophomonas acidaminiphila (Prokaryotes > Bacteria > other Gammaproteobacteria > Stenotrophomonas)
Genes are placed on KEGG's reference pathway by orthology. The organism may not use every step.
Class: Metabolism > Carbohydrate metabolism

Glyoxylate cycle (module M00012, complete in this genome):
Step 1: Acetyl-CoA + Oxaloacetate <=> Citrate. Citrate + CoA <=> Acetyl-CoA + H2O + Oxaloacetate (R00351, EC 2.3.3.1). Catalysed by citrate synthase: gltA (AOT14_28280), AOT14_26230.
Step 2: Citrate <=> cis-Aconitate. Citrate <=> cis-Aconitate + H2O (R01325, EC 4.2.1.3). Catalysed by aconitate hydratase: acn (AOT14_22130); aconitate hydratase 2 / 2-methylisocitrate dehydratase: acnB (AOT14_22100).
Step 3: cis-Aconitate <=> Isocitrate. Isocitrate <=> cis-Aconitate + H2O (R01900, EC 4.2.1.3). Catalysed by aconitate hydratase: acn; aconitate hydratase 2 / 2-methylisocitrate dehydratase: acnB.
Step 4: Isocitrate => Glyoxylate. Isocitrate <=> Succinate + Glyoxylate (R00479, EC 4.1.3.1). Catalysed by isocitrate/methylisocitrate lyase: aceA (AOT14_34760).
Step 5: Acetyl-CoA + Glyoxylate => (S)-Malate. (S)-Malate + CoA <=> Acetyl-CoA + H2O + Glyoxylate (R00472, EC 2.3.3.9). Catalysed by malate synthase: mls (AOT14_34770). Alternatively: L-Malyl-CoA <=> Acetyl-CoA + Glyoxylate (R00473, EC 4.1.3.24). Catalysed by malyl-CoA/(S)-citramalyl-CoA lyase: mcl1 (AOT14_23590). Then: L-Malyl-CoA + H2O <=> (S)-Malate + CoA (R10612). No gene is listed for this reaction.
Step 6: (S)-Malate <=> Oxaloacetate. (S)-Malate + NAD+ <=> Oxaloacetate + NADH + H+ (R00342, EC 1.1.1.37). Catalysed by malate dehydrogenase: mdh (AOT14_08890).

Further reactions:
Acetyl-CoA => Acetoacetyl-CoA. 2 Acetyl-CoA <=> CoA + Acetoacetyl-CoA (R00238, EC 2.3.1.9). Catalysed by acetyl-CoA C-acetyltransferase: fadI_1 (AOT14_04110), fadI_2 (AOT14_05220), AOT14_13150.
Acetoacetyl-CoA => (R)-3-Hydroxybutanoyl-CoA. (R)-3-Hydroxybutanoyl-CoA + NADP+ <=> Acetoacetyl-CoA + NADPH + H+ (R01977, EC 1.1.1.36). Catalysed by acetoacetyl-CoA reductase: phbB_1 (AOT14_15720), phbB_2 (AOT14_21210), fabG_3 (AOT14_32400).
L-erythro-3-Methylmalyl-CoA => Propanoyl-CoA + Glyoxylate. Propanoyl-CoA + Glyoxylate <=> L-erythro-3-Methylmalyl-CoA (R00934, EC 4.1.3.24). Catalysed by malyl-CoA/(S)-citramalyl-CoA lyase: mcl1.
2-Phosphoglycolate => Glycolate. 2-Phosphoglycolate + H2O <=> Glycolate + Orthophosphate (R01334, EC 3.1.3.18). Catalysed by phosphoglycolate phosphatase: gph (AOT14_05880), AOT14_27980.
Hydrogen peroxide => Oxygen. 2 Hydrogen peroxide <=> Oxygen + 2 H2O (R00009, EC 1.11.1.6). Catalysed by catalase: katA_1 (AOT14_12610), katE (AOT14_17770), katA_2 (AOT14_33300).
Glycine => L-Serine. 5,10-Methylenetetrahydrofolate + Glycine + H2O <=> Tetrahydrofolate + L-Serine (R00945, EC 2.1.2.1). Catalysed by glycine hydroxymethyltransferase: glyA_1 (AOT14_16760), glyA_2 (AOT14_30220).
Hydroxypyruvate => D-Glycerate. D-Glycerate + NAD+ <=> Hydroxypyruvate + NADH + H+ (R01388, EC 1.1.1.81). Catalysed by glyoxylate/hydroxypyruvate/2-ketogluconate reductase: tkrA (AOT14_14850).
Hydroxypyruvate => D-Glycerate. D-Glycerate + NADP+ <=> Hydroxypyruvate + NADPH + H+ (R01392, EC 1.1.1.79, 1.1.1.81). Catalysed by glyoxylate/hydroxypyruvate/2-ketogluconate reductase: tkrA.
D-Glycerate => 3-Phospho-D-glycerate. ATP + D-Glycerate <=> ADP + 3-Phospho-D-glycerate (R01514, EC 2.7.1.31). Catalysed by D-glycerate 3-kinase: AOT14_26280.
Glycine => Ammonia. Glycine + Tetrahydrofolate + NAD+ <=> 5,10-Methylenetetrahydrofolate + Ammonia + CO2 + NADH + H+ (R01221, EC 1.4.1.27). Catalysed by glycine cleavage system P protein (glycine dehydrogenase): gcvP (AOT14_25880); dihydrolipoyl dehydrogenase: lpdA (AOT14_03040), odhL (AOT14_23300); glycine cleavage system T protein (aminomethyltransferase): gcvT (AOT14_26680); glycine cleavage system H protein: gcvH (AOT14_26670).
Glycolate <=> Glyoxylate. Glycolate + NADP+ <=> Glyoxylate + NADPH + H+ (R00465, EC 1.1.1.79). Catalysed by glyoxylate/hydroxypyruvate/2-ketogluconate reductase: tkrA.
L-Glutamate => L-Glutamine. ATP + L-Glutamate + Ammonia <=> ADP + Orthophosphate + L-Glutamine (R00253, EC 6.3.1.2). Catalysed by glutamine synthetase: glnA (AOT14_04020), AOT14_13770.
Acetate => Acetyl-CoA. ATP + Acetate + CoA <=> AMP + Diphosphate + Acetyl-CoA (R00235, EC 6.2.1.1). Catalysed by acetyl-CoA synthetase: acsA (AOT14_36510).
4-Hydroxy-2-oxoglutarate <=> Pyruvate + Glyoxylate (R00470, EC 4.1.3.42). Catalysed by 2-dehydro-3-deoxyphosphogluconate aldolase / (4S)-4-hydroxy-2-oxoglutarate aldolase: AOT14_00210, kgdA (AOT14_16460).
N-Formylderivatives => Formate. N-Formyl-L-glutamate + H2O <=> Formate + L-Glutamate (R00525, EC 3.5.1.68). Catalysed by N-formylglutamate deformylase: hutG (AOT14_20140).
N-Formylderivatives => Formate. 10-Formyltetrahydrofolate + H2O <=> Formate + Tetrahydrofolate (R00944, EC 3.5.1.10). Catalysed by formyltetrahydrofolate deformylase: purU (AOT14_34520).

Modules complete in this genome:
Glyoxylate cycle (M00012)
Glycine cleavage system (M00621)
